Peptidoglycan biosynthesis in Marinobacter daqiaonensis

Class: Cell wall biogenesis. Proteins placed by automatic annotation (unreviewed entries).

Member: D-alanine--D-alanine ligase (EC 6.3.2.4). Genes: ddl (SAMN05216203_2607, A0A1I6J308)
  2 D-alanine + ATP = D-alanyl-D-alanine + ADP + phosphate + H(+) [RHEA:11224]
Member: UDP-N-acetylmuramate dehydrogenase (EC 1.3.1.98). Genes: murB (SAMN05216203_0741, A0A1I6H1V4), murB (SAMN05216203_1820, A0A1I6I4T9)
  UDP-N-acetyl-alpha-D-muramate + NADP(+) = UDP-N-acetyl-3-O-(1-carboxyvinyl)-alpha-D-glucosamine + NADPH + H(+) [RHEA:12248]
Member: glutamate racemase (EC 5.1.1.3). Genes: murI (SAMN05216203_2780, A0A1I6J8K2)
  L-glutamate = D-glutamate [RHEA:12813]
Member: UDP-N-acetylmuramoyl-L-alanine--D-glutamate ligase (EC 6.3.2.9). Genes: murD (SAMN05216203_2603, A0A1I6J337)
  UDP-N-acetyl-alpha-D-muramoyl-L-alanine + D-glutamate + ATP = UDP-N-acetyl-alpha-D-muramoyl-L-alanyl-D-glutamate + ADP + phosphate + H(+) [RHEA:16429]
Member: UDP-N-acetylglucosamine 1-carboxyvinyltransferase (EC 2.5.1.7). Genes: murA (SAMN05216203_1070, A0A1I6HBD1)
  phosphoenolpyruvate + UDP-N-acetyl-alpha-D-glucosamine = UDP-N-acetyl-3-O-(1-carboxyvinyl)-alpha-D-glucosamine + phosphate [RHEA:18681]
Member: UDP-N-acetylmuramate--L-alanine ligase (EC 6.3.2.8). Genes: murC (SAMN05216203_2606, A0A1I6J364)
  UDP-N-acetyl-alpha-D-muramate + L-alanine + ATP = UDP-N-acetyl-alpha-D-muramoyl-L-alanine + ADP + phosphate + H(+) [RHEA:23372]
Member: UDP-N-acetylmuramoyl-L-alanyl-D-glutamate--2,6-diaminopimelate ligase (EC 6.3.2.13). Genes: murE (SAMN05216203_2600, A0A1I6J4A2)
  UDP-N-acetyl-alpha-D-muramoyl-L-alanyl-D-glutamate + meso-2,6-diaminopimelate + ATP = UDP-N-acetyl-alpha-D-muramoyl-L-alanyl-gamma-D-glutamyl-meso-2,6-diaminopimelate + ADP + phosphate + H(+) [RHEA:23676]
Member: peptidoglycan glycosyltransferase (EC 2.4.99.28). Genes: mtgA (SAMN05216203_1195, A0A1I6HFK3), ftsW (SAMN05216203_2604, A0A1I6J305), mrdB (SAMN05216203_2644, A0A1I6J4K4), SAMN05216203_3393 (A0A1I6JWE4), SAMN05216203_3518 (A0A1I6K420)
  [GlcNAc-(1->4)-Mur2Ac(oyl-L-Ala-gamma-D-Glu-L-Lys-D-Ala-D-Ala)](n)-di-trans,octa-cis-undecaprenyl diphosphate + beta-D-GlcNAc-(1->4)-Mur2Ac(oyl-L-Ala-gamma-D-Glu-L-Lys-D-Ala-D-Ala)-di-trans,octa-cis-undecaprenyl diphosphate = [GlcNAc-(1->4)-Mur2Ac(oyl-L-Ala-gamma-D-Glu-L-Lys-D-Ala-D-Ala)](n+1)-di-trans,octa-cis-undecaprenyl diphosphate + di-trans,octa-cis-undecaprenyl diphosphate + H(+) [RHEA:23708]
Member: UDP-N-acetylmuramoyl-tripeptide--D-alanyl-D-alanine ligase (EC 6.3.2.10). Genes: murF (SAMN05216203_2601, A0A1I6J2T1)
  D-alanyl-D-alanine + UDP-N-acetyl-alpha-D-muramoyl-L-alanyl-gamma-D-glutamyl-meso-2,6-diaminopimelate + ATP = UDP-N-acetyl-alpha-D-muramoyl-L-alanyl-gamma-D-glutamyl-meso-2,6-diaminopimeloyl-D-alanyl-D-alanine + ADP + phosphate + H(+) [RHEA:28374]
Member: phospho-N-acetylmuramoyl-pentapeptide-transferase (EC 2.7.8.13). Genes: mraY (SAMN05216203_2602, A0A1I6J300)
  UDP-N-acetyl-alpha-D-muramoyl-L-alanyl-gamma-D-glutamyl-meso-2,6-diaminopimeloyl-D-alanyl-D-alanine + di-trans,octa-cis-undecaprenyl phosphate = di-trans,octa-cis-undecaprenyl diphospho-N-acetyl-alpha-D-muramoyl-L-alanyl-D-glutamyl-meso-2,6-diaminopimeloyl-D-alanyl-D-alanine + UMP [RHEA:28386]
Member: undecaprenyldiphospho-muramoylpentapeptide beta-N-acetylglucosaminyltransferase (EC 2.4.1.227). Genes: murG (SAMN05216203_2605, A0A1I6J340)
  di-trans,octa-cis-undecaprenyl diphospho-N-acetyl-alpha-D-muramoyl-L-alanyl-D-glutamyl-meso-2,6-diaminopimeloyl-D-alanyl-D-alanine + UDP-N-acetyl-alpha-D-glucosamine = di-trans,octa-cis-undecaprenyl diphospho-[N-acetyl-alpha-D-glucosaminyl-(1->4)]-N-acetyl-alpha-D-muramoyl-L-alanyl-D-glutamyl-meso-2,6-diaminopimeloyl-D-alanyl-D-alanine + UDP + H(+) [RHEA:31227]
Other members. Genes: SAMN05216203_0891 (A0A1I6H513), SAMN05216203_2321 (A0A1I6IHD3), SAMN05216203_2325 (A0A1I6IHR7), ftsI (SAMN05216203_2599, A0A1I6J2X3), mrdA (SAMN05216203_2643, A0A1I6J4A9), SAMN05216203_2647 (A0A1I6J4I8), SAMN05216203_2856 (A0A1I6JBB6), murJ (SAMN05216203_3550, A0A1I6K4X2)
